# Oxidative phosphorylation - Candidatus Tokpelaia hoelldoblerii
KEGG pathway thd00190
Organism: Candidatus Tokpelaia hoelldoblerii (Prokaryotes > Bacteria > Alphaproteobacteria > Tokpelaia)
Projected from a reference pathway through KEGG orthologs, so not all of it need apply to this organism.
Class: Metabolism > Energy metabolism

Reactions:
* Succinate + Quinone => Fumarate + Hydroquinone. Quinone + Succinate <=> Hydroquinone + Fumarate (R02164, EC 1.3.5.1). Catalysed by succinate dehydrogenase flavoprotein subunit: sdhA (BHV28_00340); succinate dehydrogenase iron-sulfur subunit: sdhB (BHV28_00350); succinate dehydrogenase cytochrome b subunit: sdhC (BHV28_00320); succinate dehydrogenase membrane anchor subunit: sdhD (BHV28_00330).
* Ubiquinone + NADH + H+ => Ubiquinol + NAD+. Ubiquinone + NADH + H+ + 4 H+ <=> Ubiquinol + NAD+ + 4 H+ (R11945, EC 7.1.1.2). Catalysed by NADH-quinone oxidoreductase subunit A: nuoA (BHV28_06160); NADH-quinone oxidoreductase subunit B: nuoB (BHV28_06170); NADH-quinone oxidoreductase subunit C: nuoC (BHV28_06180); NADH-quinone oxidoreductase subunit D: nuoD (BHV28_06200); NADH-quinone oxidoreductase subunit E: nuoE1 (BHV28_06210); NADH-quinone oxidoreductase subunit F: nuoF1 (BHV28_06220); NADH-quinone oxidoreductase subunit G: nuoG (BHV28_06230); NADH-quinone oxidoreductase subunit H: nuoH (BHV28_06240); NADH-quinone oxidoreductase subunit I: nuoI (BHV28_06250); NADH-quinone oxidoreductase subunit J: nuoJ (BHV28_06260); NADH-quinone oxidoreductase subunit K: nuoK (BHV28_06270); NADH-quinone oxidoreductase subunit L: nuoL (BHV28_06280); NADH-quinone oxidoreductase subunit M: nuolM (BHV28_06290); NADH-quinone oxidoreductase subunit N: nuoN (BHV28_06300).

Other genes on the map:
* BHV28_12150: Ubiquinol-cytochrome c reductase iron-sulfur subunit [K00411; EC 7.1.1.8]
* BHV28_12140: Cytochrome b [K00412]
* BHV28_12130: Cytochrome c1 [K00413]
* ctaB (BHV28_14120): Protoheme IX farnesyltransferase [K02257; EC 2.5.1.141]
* cyoD (BHV28_11590): Cytochrome o ubiquinol oxidase subunit IV [K02300]
* BHV28_14130: Cytochrome c oxidase subunit 1 [K02274; EC 7.1.1.9]
* ctaA (BHV28_07680): Heme A synthase [K02259; EC 1.17.99.9]
* cyoC (BHV28_11600): Cytochrome o ubiquinol oxidase subunit III [K02299]
* cyoB (BHV28_11610): Cytochrome o ubiquinol oxidase subunit I [K02298; EC 7.1.1.3]
* cyoA (BHV28_11620): Ubiquinol oxidase subunit II [K02297; EC 7.1.1.3]
* BHV28_08220: Cytochrome c class I (precursor) [K08738]
* atpA (BHV28_03310): ATP synthase subunit alpha [K02111; EC 7.1.2.2, 7.2.2.1]
* atpD (BHV28_03330): ATP synthase subunit beta [K02112; EC 7.1.2.2, 7.2.2.1]
* atpG (BHV28_03320): ATP synthase gamma chain [K02115]
* atpH (BHV28_03300): ATP synthase subunit delta [K02113]
* atpC (BHV28_03340): ATP synthase epsilon chain [K02114]
* BHV28_13750: ATP synthase subunit a [K02108]
* atpF (BHV28_13720): ATP synthase subunit B [K02109]
* BHV28_13730: ATP synthase subunit B' [K02109]
* BHV28_13740: F0F1 ATP synthase subunit C [K02110]
* ppa (BHV28_11120): Inorganic pyrophosphatase [K01507; EC 3.6.1.1]
* ppk (BHV28_08160): Polyphosphate kinase [K00937; EC 2.7.4.1]

Modules complete in this genome:
* NADH:quinone oxidoreductase, prokaryotes (M00144)
* Succinate dehydrogenase, prokaryotes (M00149)
* Cytochrome bc1 complex respiratory unit (M00151)
* Cytochrome o ubiquinol oxidase (M00417)
* F-type ATPase, prokaryotes and chloroplasts (M00157)
